MapMan bin: Carbohydrate metabolism > starch metabolism > degradation > hydrolysis and phosphorolysis > plastidial alpha-glucan phosphorylase (PHS1)
Species: Beta vulgaris subsp. vulgaris
Database: MapMan bin assignment (MapMan store resource 534)
Identifier: 3.2.3.3.4
Parent bin: Carbohydrate metabolism > starch metabolism > degradation > hydrolysis and phosphorolysis

Genes assigned to this bin (2):
- bv2_046340_qkot
- bv6_136860_nzis
